Nitrogen metabolism in Mediterranea massiliensis Marseille P2645
Subsystem of EMBL GEMs Mediterranea massiliensis Marseille P2645, a genome-scale metabolic model of Mediterranea massiliensis Marseille P2645. It holds 7 reactions and 7 genes.
The model file names no subsystems; reactions are grouped by the subsystem or pathway that their identifiers have in BiGG, VMH, KEGG or MetaCyc, so a group may be only a fragment of its pathway.

- Agmatine + H2O -> H+ + Ammonium + N-Carbamoylputrescine in the cytosol. Agmatine deaminase (EC 3.5.3.12), encoded by BQ7483_RS08220.
- 2 H+ + 2 H2O + N-Carbamoylputrescine -> Bicarbonate + Ammonium + Putrescine in the cytosol. N-carbamoylputrescine amidohydrolase, encoded by BQ7483_RS08235.
- Allantoin + H2O -> Allantoate + H+ in the cytosol. Allantoinase (EC 3.5.2.5), encoded by BQ7483_RS10645.
- CO2 + 5,10-Methylenetetrahydrofolate + NADH + Ammonium -> Glycine + NAD+ + 5,6,7,8-Tetrahydrofolate in the cytosol. GLYCL 2 (EC 2.1.2.10), encoded by gcvT.
- Ubiquinol-8 [cytosol] + Nitrate [periplasm] -> Ubiquinone-8 [cytosol] + H2O [periplasm] + Nitrite [periplasm]. Nitrate reductase (Ubiquinol-8), no gene assigned.
- 2 H+ + 2 Nitric oxide + 2 Rubredoxin reduced -> H2O + Nitrous oxide + 2 Rubredoxin oxidized in the cytosol. Nitric oxide reductase (rubredoxin), encoded by (BQ7483_RS10500 and BQ7483_RS02000) or (rd and BQ7483_RS02000).
- 2 H+ + H2O + (-)-Ureidoglycolate -> CO2 + Glyoxylate + 2 Ammonium in the cytosol. Ureidoglycolate hydrolase (EC 3.5.3.19), no gene assigned.

Genes: BQ7483_RS08220, BQ7483_RS10645, BQ7483_RS08235, gcvT, BQ7483_RS10500, BQ7483_RS02000, rd